Fatty acid beta-oxidation in Hypericibacter adhaerens

Class: Lipid metabolism. Proteins placed by automatic annotation (unreviewed entries).

Member: 3-hydroxyacyl-CoA dehydrogenase (EC 1.1.1.35). Genes: FRZ61_47740 (A0A5J6N453)
  a (3S)-3-hydroxyacyl-CoA + NAD(+) = a 3-oxoacyl-CoA + NADH + H(+) [RHEA:22432]
